Selenocysteinyl-tRNA(Sec) biosynthesis in Streptococcus infantis ATCC 700779

Class: Aminoacyl-tRNA biosynthesis. Proteins placed by automatic annotation (unreviewed entries).

Sub-pathway: L-seryl-tRNA(Sec) from L-serine and tRNA(Sec)
Step 1 of 1: serine--tRNA ligase (EC 6.1.1.11). Genes: serS (HMPREF9423_0205, E8JY39)
  tRNA(Ser) + L-serine + ATP = L-seryl-tRNA(Ser) + AMP + diphosphate + H(+) [RHEA:12292]
  tRNA(Sec) + L-serine + ATP = L-seryl-tRNA(Sec) + AMP + diphosphate + H(+) [RHEA:42580]
